Primary immunodeficiency - Eulemur rufifrons (Bennett's brown lemur)
KEGG pathway eruf05340
Organism: Eulemur rufifrons (Bennett's brown lemur) (Eukaryotes > Animals > Mammals > Primates)
Projected from a reference pathway through KEGG orthologs, so not all of it need apply to this organism.
Only part of this genome's gene assignments is listed here.
Class: Human Diseases > Immune disease

Primary immunodeficiencies (PIs) are a heterogeneous group of disorders, which affect cellular and humoral immunity or non-specific host defense mechanisms mediated by complement proteins, and cells such as phagocytes and natural killer (NK) cells. These disorders of the immune system cause increased susceptibility to infection, autoimmune disease, and malignancy. Most of PIs are due to genetic defects that affect cell maturation or function at different levels during hematopoiesis. Disruption of the cellular immunity is observed in patients with defects in T cells or both T and B cells. These cellular immunodeficiencies comprise 20% of all PIs. Disorders of humoral immunity affect B-cell differentiation and antibody production. They account for 70% of all PIs.

Genes:
  ADA (138400799): adenosine deaminase [K01488; EC 3.5.4.4]
  CD40 (138400636): tumor necrosis factor receptor superfamily member 5 [K03160]
  CD40LG (138378430): tumor necrosis factor ligand superfamily member 5 [K03161]
  UNG (138401514): uracil-DNA glycosylase [K03648; EC 3.2.2.27]
  IL7R (138398166): interleukin 7 receptor [K05072]
  TNFRSF13B (138391997): tumor necrosis factor receptor superfamily member 13B [K05150]
  TNFRSF13C (138397361): tumor necrosis factor receptor superfamily member 13C [K05151]
  TAP1 (138395810): ATP-binding cassette, subfamily B (MDR/TAP), member 2 [K05653; EC 7.4.2.14]
  TAP2 (138395811): ATP-binding cassette, subfamily B (MDR/TAP), member 3 [K05654; EC 7.4.2.14]
  LCK (138389323): lymphocyte cell-specific protein tyrosine kinase [K05856; EC 2.7.10.2]
  CD3D (138383792): T-cell surface glycoprotein CD3 delta chain [K06450]
  CD4 (138397552): T-cell surface glycoprotein CD4 [K06454]
  CD8A (138399931): T-cell surface glycoprotein CD8 alpha chain [K06458]
  CD19 (138394286): B-lymphocyte antigen CD19 [K06465]
  PTPRC (138375548): receptor-type tyrosine-protein phosphatase C [K06478; EC 3.1.3.48]
  ICOS (138383318): inducible T-cell co-stimulator [K06713]
  IKBKG (138378585): inhibitor of nuclear factor kappa-B kinase subunit gamma [K07210]
  BTK (138378049): Bruton agammaglobulinemia tyrosine kinase [K07370; EC 2.7.10.2]
  BLNK (138376181): B-cell linker protein [K07371]
  CIITA (138394308): MHC class II transactivator [K08060; EC 2.7.11.1]
  RFX5 (138390012): regulatory factor X 5 [K08061]
  RFXANK (138388641): regulatory factor X-associated ankyrin-containing protein [K08062]
  RFXAP (138382469): regulatory factor X-associated protein [K08063]
  AIRE (138388450): autoimmune regulator [K10603]
  RAG1 (138384345): V(D)J recombination-activating protein 1 [K10628; EC 2.3.2.27]
  RAG2 (138384347): recombination-activating protein 2 [K10988]
  AICDA (138396804): activation-induced cytidine deaminase [K10989; EC 3.5.4.38]
  JAK3 (138399181): Janus kinase 3 [K11218; EC 2.7.10.2]
  138401462: calcium release-activated calcium channel protein 1 [K16056]
